Organism: Kocuria turfanensis. Proteins placed by automatic annotation (unreviewed entries).

Sub-pathway: D-glyceraldehyde 3-phosphate and glycerone phosphate from D-glucose
Step 3 of 4: 6-phosphofructokinase (EC 2.7.1.11). Genes: pfkA (KTU01_10930, A0A512IB99)
  beta-D-fructose 6-phosphate + ATP = beta-D-fructose 1,6-bisphosphate + ADP + H(+) [RHEA:16109]
Step 4 of 4: fructose-bisphosphate aldolase (EC 4.1.2.13). Genes: fbaA (KTU01_05780, A0A512I9S5)
  beta-D-fructose 1,6-bisphosphate = D-glyceraldehyde 3-phosphate + dihydroxyacetone phosphate [RHEA:14729]

Sub-pathway: D-glyceraldehyde 3-phosphate from glycerone phosphate
Step 1 of 1: triose-phosphate isomerase (EC 5.3.1.1). Genes: tpiA (KTU01_19320, A0A512IDP3)
  D-glyceraldehyde 3-phosphate = dihydroxyacetone phosphate [RHEA:18585]

Sub-pathway: pyruvate from D-glyceraldehyde 3-phosphate
Step 2 of 5: phosphoglycerate kinase (EC 2.7.2.3). Genes: pgk (KTU01_19330, A0A512IDN3)
  (2R)-3-phosphoglycerate + ATP = (2R)-3-phospho-glyceroyl phosphate + ADP [RHEA:14801]
Step 3 of 5: phosphoglycerate mutase (2,3-diphosphoglycerate-dependent) (EC 5.4.2.11); phosphoglycerate mutase (2,3-diphosphoglycerate-independent) (EC 5.4.2.12). Genes: gpmA (KTU01_13640, A0A512IC25)
  (2R)-2-phosphoglycerate = (2R)-3-phosphoglycerate [RHEA:15901]
Step 4 of 5: phosphopyruvate hydratase (EC 4.2.1.11). Genes: eno (KTU01_20680, A0A512IE22)
  (2R)-2-phosphoglycerate = phosphoenolpyruvate + H2O [RHEA:10164]

Not placed at a step:
Other members. Genes: KTU01_12820 (A0A512IBT4), pgi (KTU01_19250, A0A512IDM0)

Pathway: glycolysis (carbohydrate degradation) in Kocuria turfanensis.
